Tetrahydrofolate biosynthesis in Streptomyces sviceus ATCC 29083

Class: Cofactor biosynthesis. Proteins placed by automatic annotation (unreviewed entries).

Sub-pathway: 2-amino-4-hydroxy-6-hydroxymethyl-7,8-dihydropteridine diphosphate from 7,8-dihydroneopterin triphosphate
Step 3 of 4: dihydroneopterin aldolase (EC 4.1.2.25). Genes: SSEG_11018 (D6XBG4)
  7,8-dihydroneopterin = 6-hydroxymethyl-7,8-dihydropterin + glycolaldehyde [RHEA:10540]
Step 4 of 4: 2-amino-4-hydroxy-6-hydroxymethyldihydropteridine diphosphokinase (EC 2.7.6.3). Genes: SSEG_11017 (D6XBG3)
  6-hydroxymethyl-7,8-dihydropterin + ATP = (7,8-dihydropterin-6-yl)methyl diphosphate + AMP + H(+) [RHEA:11412]

Sub-pathway: 7,8-dihydrofolate from 2-amino-4-hydroxy-6-hydroxymethyl-7,8-dihydropteridine diphosphate and 4-aminobenzoate
Step 1 of 2: dihydropteroate synthase (EC 2.5.1.15). Genes: SSEG_09480 (B5HYE3)
  (7,8-dihydropterin-6-yl)methyl diphosphate + 4-aminobenzoate = 7,8-dihydropteroate + diphosphate [RHEA:19949]

Not placed at a step:
Other members. Genes: SSEG_04236 (B5HXV1)
